GDP-alpha-D-mannose biosynthesis in Piprites chloris

Class: Nucleotide-sugar biosynthesis. Proteins placed by automatic annotation (unreviewed entries).

Sub-pathway: alpha-D-mannose 1-phosphate from D-fructose 6-phosphate
Step 1 of 2: mannose-6-phosphate isomerase (EC 5.3.1.8). Genes: Mpi (PIPCHL_R13601, A0A7L0IZS6)
  D-mannose 6-phosphate = D-fructose 6-phosphate [RHEA:12356]

Not placed at a step:
Other members. Genes: Gmppba (PIPCHL_R13942, A0A7L0J4U1)
